MapMan bin: Phytohormone action > strigolactone > biosynthesis > carotenoid cleavage dioxygenase (CCD8)
Species: Oryza sativa ssp. japonica
Database: MapMan bin assignment (PLAZA 5.0)
Identifier: 11.9.1.3
Parent bin: Phytohormone action > strigolactone > biosynthesis

Genes assigned to this bin (2):
- LOC4326177 (carotenoid cleavage dioxygenase 8 homolog B, chloroplastic)
- LOC4327933 (carotenoid cleavage dioxygenase 8 homolog A, chloroplastic-like)
